Biotin biosynthesis in Chlorella sorokiniana

Class: Cofactor biosynthesis. Proteins placed by automatic annotation (unreviewed entries).

Other members. Genes: C2E21_8699 (A0A2P6TDW5)
